# Photosynthesis > photorespiration > glycine decarboxylase complex > dihydrolipoyl dehydrogenase component L-protein

Organism: Phyllostachys edulis
Source: MapMan bin assignment (PLAZA 5.0)

Genes assigned to this bin (3):
- PH02Gene19582
- PH02Gene08059
- PH02Gene44755

Identifier: 1.3.4.3
Parent bin: Photosynthesis > photorespiration > glycine decarboxylase complex
